Coenzyme metabolism > iron-sulfur cluster assembly machinery > plastidial SUF system
Vaccinium macrocarpon, MapMan bin assignment (PLAZA 5.0)

Identifier: 7.11.1
Parent bin: Coenzyme metabolism > iron-sulfur cluster assembly machinery
Child terms with annotated genes: Coenzyme metabolism > iron-sulfur cluster assembly machinery > plastidial SUF system > assembly phase (8); Coenzyme metabolism > iron-sulfur cluster assembly machinery > plastidial SUF system > transfer phase (6)

Coenzyme metabolism > iron-sulfur cluster assembly machinery > plastidial SUF system > assembly phase (8):
- vmacro10117
- vmacro11619
- vmacro15813
- vmacro22879
- vmacro16649
- vmacro14161
- vmacro01506
- vmacro09612

Coenzyme metabolism > iron-sulfur cluster assembly machinery > plastidial SUF system > transfer phase (6):
vmacro17581 vmacro18641 vmacro15099 vmacro20666 vmacro19870 vmacro01754
